Valine, leucine and isoleucine biosynthesis in Kosakonia quasisacchari
Subsystem of 2529380.3 (emmamglass/ProbioticsAndWomensHealth), a genome-scale metabolic model of Kosakonia quasisacchari. It holds 18 reactions and 21 genes.
The model file names no subsystems; reactions are grouped by the subsystem or pathway that their identifiers have in BiGG, VMH, KEGG or MetaCyc, so a group may be only a fragment of its pathway.
Gene identifiers with a prefix, such as rub:GBA63_11955, appear to be sequence matches in KEGG and can belong to other species.

reaction | equation | compartment | EC | gene rule | PMID
rxn30334_c: (S)-2-acetolactate pyruvate-lyase (carboxylating) | 2 Pyruvate + H+ => CO2 + (2S)-2-hydroxy-2-methyl-3-oxobutanoate | cytosol | 2.2.1.6, 4.1.3.18 | rub:GBA63_11955 or ksa:C813_25320 or enr:H650_14815 or enf:AKI40_4203 or ksa:C813_19135 or enr:H650_16005 or enr:H650_14810 or enr:H650_16000 | -
rxn35351_c: (R)-2,3-Dihydroxy-3-methylbutanoate:NADP+ oxidoreductase (isomerizing) | NADPH + H+ + (2S)-2-hydroxy-2-methyl-3-oxobutanoate <=> (2R)-2,3-dihydroxy-3-methylbutanoate + NADP | cytosol | 1.1.1.86 | ksa:C813_14640 | -
rxn35527_c: (R)-2,3-Dihydroxy-3-methylbutanoate hydro-lyase | (2R)-2,3-dihydroxy-3-methylbutanoate => H2O + 3-Methyl-2-oxobutanoate | cytosol | 4.2.1.9 | ksa:C813_14655 | -
rxn30151_c: 2-Isopropylmalate Synthase | 3-Methyl-2-oxobutanoate + H2O + Acetyl-CoA => 2-Isopropylmalate + CoA + H+ | cytosol | 2.3.3.13, 4.1.3.12 | cbe:Cbei_2175 or rim:ROI_02210 or enr:H650_21785 or enr:H650_19210 | -
rxn27543_c: Isopropylmalate Isomerase | 2-Isopropylmalate <=> 2-Isopropylmaleate + H2O | cytosol | 4.2.1.33 | enr:H650_19200 or ksa:C813_11385 | -
rxn33015_c: Isopropylmalate Isomerase | 3-Isopropylmalate <=> H2O + 2-Isopropylmaleate | cytosol | 4.2.1.33 | enr:H650_19200 or ksa:C813_11385 | -
rxn29946_c: Valine--Pyruvate Aminotransferase | L-Valine + Pyruvate <=> L-Alanine + 3-Methyl-2-oxobutanoate | cytosol | 2.6.1.66 | ksa:C813_23115 or enr:H650_14320 or lhk:LHK_02491 | -
rxn32500_c: (S)-2-Acetolactate methylmutase | (2S)-2-hydroxy-2-methyl-3-oxobutanoate <=> 2-Oxo-3-hydroxyisovalerate | cytosol | 1.1.1.86, 5.4.99.3 | ksa:C813_14640 | -
rxn31783_c: (R)-2,3-Dihydroxy-3-methylbutanoate:NADP+ oxidoreductase | NADP + 2,3-Dihydroxy-isovalerate <=> NADPH + H+ + 2-Oxo-3-hydroxyisovalerate | cytosol | 1.1.1.86 | ksa:C813_14640 | -
rxn32196_c: (R)-2-Methylmalate Hydro-Lyase | D-Citramalate <=> H2O + Citraconate | cytosol | 4.2.1.35 | enr:H650_19200 or ksa:C813_11385 | -
rxn33387_c: 2-methylmaleate hydratase | Citraconate + H2O <=> D-erythro-3-Methylmalate | cytosol | - | enr:H650_19200 or ksa:C813_11385 | -
rxn32091_c: (2R,3S)-3-methylmalate:NAD+ oxidoreductase | NAD + D-erythro-3-Methylmalate => NADH + CO2 + 2-Oxobutyrate | cytosol | 1.1.1.85 | enr:H650_19205 | -
rxn27667_c: Acetolactate Synthase | Pyruvate + H+ + 2-Oxobutyrate <=> CO2 + 2-Aceto-2-hydroxybutanoate | cytosol | 2.2.1.6 | rub:GBA63_11955 or ksa:C813_25320 or enr:H650_14815 or enf:AKI40_4203 or ksa:C813_19135 or enr:H650_16005 or enr:H650_14810 or enr:H650_16000 | -
rxn32798_c: (S)-2-Aceto-2-hydroxybutanoate:NADP+ oxidoreductase (isomerizing) | 2-Aceto-2-hydroxybutanoate <=> (R)-3-Hydroxy-3-methyl-2-oxopentanoate | cytosol | 1.1.1.86, 5.4.99.3 | ksa:C813_14640 | -
rxn31982_c: (R)-2,3-Dihydroxy-3-methylpentanoate:NADP+ oxidoreductase | 2,3-Dihydroxy-3-methylvalerate + NADP <=> NADPH + H+ + (R)-3-Hydroxy-3-methyl-2-oxopentanoate | cytosol | 1.1.1.86 | ksa:C813_14640 | -
rxn37956_c: (2R,3S)-3-isopropylmalate:NAD+ oxidoreductase | NAD + 3-Isopropylmalate <=> 2-isopropyl-3-oxosuccinate + NADH + H+ | cytosol | 1.1.1.85 | enr:H650_19205 | -
rxn01573_c: L-Isoleucine:NAD+ oxidoreductase(deaminating) | L-Isoleucine + H2O + NAD <=> 3MOP + NADH + NH3 + H+ | cytosol | 1.4.1.9 | blas:BSY18_22 | -
rxn27818_c: Dihydroxy-Acid Dehydratase | 2,3-Dihydroxy-3-methylvalerate => H2O + 3MOP | cytosol | 4.2.1.9 | ksa:C813_14655 | -